UDP-alpha-D-glucuronate biosynthesis in Shinella kummerowiae

Class: Nucleotide-sugar biosynthesis. Proteins placed by automatic annotation (unreviewed entries).

Sub-pathway: UDP-alpha-D-glucuronate from UDP-alpha-D-glucose
Step 1 of 1: UDP-glucose 6-dehydrogenase (EC 1.1.1.22). Genes: GR138_15640 (A0A6N8SDR5), GR138_27780 (A0A6N8SL02)
  UDP-alpha-D-glucose + 2 NAD(+) + H2O = UDP-alpha-D-glucuronate + 2 NADH + 3 H(+) [RHEA:23596]
